Organism: Aspergillus pseudotamarii. Proteins placed by automatic annotation (unreviewed entries).

Sub-pathway: CO(2) and NH(3) from urea (urease route)
Step 1 of 1: urease (EC 3.5.1.5). Genes: BDV38DRAFT_168552 (A0A5N6SM05)
  urea + 2 H2O + H(+) = hydrogencarbonate + 2 NH4(+) [RHEA:20557]

Pathway: urea degradation (nitrogen metabolism) in Aspergillus pseudotamarii.
